# ZFAND2B
Organism: Homo sapiens
Evidence: text mining, prediction, high-throughput screens or automatic expansion of pathway diagrams; not curated as such by hand
Identifier: Q8WV99
Protein name: AN1-type zinc finger protein 2B

Text-mined or predicted regulation:
1. Transcription factors without a cited paper, each regulates transcription of ZFAND2B: ARID2, HBP1 [ReMap, DoRothEA confidence D]; CEBPA, E2F1, E2F4, ETS1, TFAP2C [PAZAR, DoRothEA confidence D]; HNF4A [ENCODE-proximal, HOCOMOCO, PAZAR, DoRothEA confidence C]